PWY-8346 in Heterosigma akashiwo
Subsystem of 16bestgem Heterosigma akashiwo, a genome-scale metabolic model of Heterosigma akashiwo. It holds 3 reactions and 3 genes.

1. 4-Aminobutanoate:2-oxoglutarate aminotransferase
   4-aminobutanoate + 2-oxoglutarate <-> L-glutamate + succinate semialdehyde  (cytosol)
   Genes: H_akashiwo_Contig3_205_1

2. Succinate-semialdehyde:NAD+ oxidoreductase
   succinate semialdehyde + H2O + NAD+ -> succinate + NADH + 2 H+  (cytosol)
   Genes: H_akashiwo_Contig3000_1_1

3. L-glutamate:ferredoxin oxidoreductase (transaminating)
   2-oxoglutarate + L-glutamine + 2 a reduced ferredoxin [iron-sulfur] cluster + 2 H+ -> 2 L-glutamate + 2 an oxidized ferredoxin [iron-sulfur] cluster  (cytosol)
   Genes: H_akashiwo_Contig190_10_2